L-lysine biosynthesis via DAP pathway in Cohnella faecalis

Class: Amino-acid biosynthesis. Proteins placed by automatic annotation (unreviewed entries).

Sub-pathway: (S)-tetrahydrodipicolinate from L-aspartate
Step 1 of 4: aspartate kinase (EC 2.7.2.4). Genes: D3H35_26465 (A0A398CM67), D3H35_11670 (A0A398CU01)
  L-aspartate + ATP = 4-phospho-L-aspartate + ADP [RHEA:23776]
Step 2 of 4: aspartate-semialdehyde dehydrogenase (EC 1.2.1.11). Genes: asd (D3H35_11665, A0A398CJ53)
  L-aspartate 4-semialdehyde + phosphate + NADP(+) = 4-phospho-L-aspartate + NADPH + H(+) [RHEA:24284]
Step 3 of 4: 4-hydroxy-tetrahydrodipicolinate synthase (EC 4.3.3.7). Genes: dapA (D3H35_11675, A0A398CRC8)
  L-aspartate 4-semialdehyde + pyruvate = (2S,4S)-4-hydroxy-2,3,4,5-tetrahydrodipicolinate + H2O + H(+) [RHEA:34171]
Step 4 of 4: 4-hydroxy-tetrahydrodipicolinate reductase (EC 1.17.1.8). Genes: dapB (D3H35_04085, A0A398CQV3)
  (S)-2,3,4,5-tetrahydrodipicolinate + NADP(+) + H2O = (2S,4S)-4-hydroxy-2,3,4,5-tetrahydrodipicolinate + NADPH + H(+) [RHEA:35331]
  (S)-2,3,4,5-tetrahydrodipicolinate + NAD(+) + H2O = (2S,4S)-4-hydroxy-2,3,4,5-tetrahydrodipicolinate + NADH + H(+) [RHEA:35323]

Sub-pathway: DL-2,6-diaminopimelate from (S)-tetrahydrodipicolinate
Step 1 of 1: diaminopimelate dehydrogenase (EC 1.4.1.16). Genes: D3H35_13660 (A0A398CGG9)
  meso-2,6-diaminopimelate + NADP(+) + H2O = (S)-2-amino-6-oxoheptanedioate + NH4(+) + NADPH + H(+) [RHEA:13561]

Sub-pathway: DL-2,6-diaminopimelate from LL-2,6-diaminopimelate
Step 1 of 1: diaminopimelate epimerase (EC 5.1.1.7). Genes: dapF (D3H35_07290, A0A398CZN0)
  (2S,6S)-2,6-diaminopimelate = meso-2,6-diaminopimelate [RHEA:15393]

Sub-pathway: L-lysine from DL-2,6-diaminopimelate
Step 1 of 1: diaminopimelate decarboxylase (EC 4.1.1.20). Genes: lysA (D3H35_05400, A0A398CZ74)
  meso-2,6-diaminopimelate + H(+) = L-lysine + CO2 [RHEA:15101]
